Transport, extracellular in Eubacterium siraeum 70 3 (part 1 of 3)
Subsystem of AGORA2 Eubacterium siraeum 70 3, a genome-scale metabolic model of Eubacterium siraeum 70 3, version 2.01. It holds 409 reactions and 63 genes.

1. Glucuronate transport in via proton symport (in),1-hydroxy S-ibuprofen-glucuronide
   1-hydroxy S-ibuprofen-glucuronide [extracellular space] + H+ [extracellular space] => 1-hydroxy S-ibuprofen-glucuronide [cytosol] + H+ [cytosol]

2. beta-glucuronidase reaction product export,1-hydroxy S-ibuprofen
   1-hydroxy S-ibuprofen [cytosol] => 1-hydroxy S-ibuprofen [extracellular space]

3. Glucuronate transport in via proton symport 1-OH-midazolam-glucuronide
   1-OH-midazolam-glucuronide [extracellular space] + H+ [extracellular space] => 1-OH-midazolam-glucuronide [cytosol] + H+ [cytosol]

4. beta-glucuronidase reaction product export 1-OH-midazolam
   1-OH-midazolam [cytosol] => 1-OH-midazolam [extracellular space]

5. Glucuronate transport in via proton symport 2-hydroxy-atorvastatin-acyl-glucuronide
   2-hydroxy-atorvastatin-acyl-glucuronide [extracellular space] + H+ [extracellular space] => 2-hydroxy-atorvastatin-acyl-glucuronide [cytosol] + H+ [cytosol]

6. beta-glucuronidase reaction product export 2-hydroxy-atorvastatin-acid / ortho-hydroxy-atorvastatin acid
   2-hydroxy-atorvastatin-acid / ortho-hydroxy-atorvastatin acid [cytosol] => 2-hydroxy-atorvastatin-acid / ortho-hydroxy-atorvastatin acid [extracellular space]

7. Glucuronate transport in via proton symport 2-hydroxy-atorvastatin-lactone-glucuronide
   2-hydroxy-atorvastatin-lactone-glucuronide [extracellular space] + H+ [extracellular space] => 2-hydroxy-atorvastatin-lactone-glucuronide [cytosol] + H+ [cytosol]

8. beta-glucuronidase reaction product export 2-hydroxy-atorvastatin-lactone / ortho-hydroxy-atorvastatin lactone
   2-hydroxy-atorvastatin-lactone / ortho-hydroxy-atorvastatin lactone [cytosol] => 2-hydroxy-atorvastatin-lactone / ortho-hydroxy-atorvastatin lactone [extracellular space]

9. Glucuronate transport in via proton symport (in),2-hydroxy S-ibuprofen-glucuronide
   2-hydroxy S-ibuprofen-glucuronide [extracellular space] + H+ [extracellular space] => 2-hydroxy S-ibuprofen-glucuronide [cytosol] + H+ [cytosol]

10. beta-glucuronidase reaction product export,2-hydroxy-S-ibuprofen
   2-hydroxy-S-ibuprofen [cytosol] => 2-hydroxy-S-ibuprofen [extracellular space]

11. Glucuronate transport in via proton symport 2-Hydroxy Carbamazepine Glucuronide
   2-Hydroxy Carbamazepine Glucuronide [extracellular space] + H+ [extracellular space] => 2-Hydroxy Carbamazepine Glucuronide [cytosol] + H+ [cytosol]

12. beta-glucuronidase reaction product export 2-Hydroxycarbamazepine
   2-Hydroxycarbamazepine [cytosol] => 2-Hydroxycarbamazepine [extracellular space]

13. Glucuronate transport in via proton symport 2-Hydroxymetronidazole Glucuronide
   2-Hydroxymetronidazole Glucuronide [extracellular space] + H+ [extracellular space] => 2-Hydroxymetronidazole Glucuronide [cytosol] + H+ [cytosol]

14. beta-glucuronidase reaction product export 2-Hydroxymetronidazole
   2-Hydroxymetronidazole [cytosol] => 2-Hydroxymetronidazole [extracellular space]

15. Glucuronate transport in via proton symport (in),3-hydroxy S-ibuprofen-glucuronide
   3-hydroxy S-ibuprofen-glucuronide [extracellular space] + H+ [extracellular space] => 3-hydroxy S-ibuprofen-glucuronide [cytosol] + H+ [cytosol]

16. beta-glucuronidase reaction product export,3-hydroxy S-ibuprofen
   3-hydroxy S-ibuprofen [cytosol] => 3-hydroxy S-ibuprofen [extracellular space]

17. beta-glucuronidase reaction product export 3-methoxy-acetaminophen
   3-methoxy-acetaminophen [cytosol] => 3-methoxy-acetaminophen [extracellular space]

18. Glucuronate transport in via proton symport 3-Hydroxy Carbamazepine Glucuronide
   3-Hydroxy Carbamazepine Glucuronide [extracellular space] + H+ [extracellular space] => 3-Hydroxy Carbamazepine Glucuronide [cytosol] + H+ [cytosol]

19. beta-glucuronidase reaction product export 3-Hydroxycarbamazepine
   3-Hydroxycarbamazepine [cytosol] => 3-Hydroxycarbamazepine [extracellular space]

20. Glucuronate transport in via proton symport 3-Hydroxydesloratadine Glucuronide
   3-Hydroxydesloratadine Glucuronide [extracellular space] + H+ [extracellular space] => 3-Hydroxydesloratadine Glucuronide [cytosol] + H+ [cytosol]

21. beta-glucuronidase reaction product export 3-Hydroxydesloratadine
   3-Hydroxydesloratadine [cytosol] => 3-Hydroxydesloratadine [extracellular space]

22. Glucuronate transport in via proton symport 3-Hydroxy N-Desethylamiodarone Glucuronide (3-Hydroxy_MDEA_Glc) (M15)
   3-Hydroxy N-Desethylamiodarone Glucuronide (3-Hydroxy_MDEA_Glc) (M15) [extracellular space] + H+ [extracellular space] => 3-Hydroxy N-Desethylamiodarone Glucuronide (3-Hydroxy_MDEA_Glc) (M15) [cytosol] + H+ [cytosol]

23. beta-glucuronidase reaction product export 3-Hydroxy N-Desethylamiodarone (3-Hydroxy_MDEA) (M8)
   3-Hydroxy N-Desethylamiodarone (3-Hydroxy_MDEA) (M8) [cytosol] => 3-Hydroxy N-Desethylamiodarone (3-Hydroxy_MDEA) (M8) [extracellular space]

24. Glucuronate transport in via proton symport 3-Hydroxymorphinan O-Glucuronide
   3-Hydroxymorphinan O-Glucuronide [extracellular space] + H+ [extracellular space] => 3-Hydroxymorphinan O-Glucuronide [cytosol] + H+ [cytosol]

25. beta-glucuronidase reaction product export 3-Hydroxymorphinan
   3-Hydroxymorphinan [cytosol] => 3-Hydroxymorphinan [extracellular space]

26. Glucuronate transport in via proton symport 4-Dehydroxytempol 1-O-Glucuronide
   4-Dehydroxytempol 1-O-Glucuronide [extracellular space] + H+ [extracellular space] => 4-Dehydroxytempol 1-O-Glucuronide [cytosol] + H+ [cytosol]

27. beta-glucuronidase reaction product export 4-Dehydroxytempol
   4-Dehydroxytempol [cytosol] => 4-Dehydroxytempol [extracellular space]

28. Glucuronate transport in via proton symport 4-OH-midazolam-glucuronide
   4-OH-midazolam-glucuronide [extracellular space] + H+ [extracellular space] => 4-OH-midazolam-glucuronide [cytosol] + H+ [cytosol]

29. beta-glucuronidase reaction product export 4-OH-midazolam
   4-OH-midazolam [cytosol] => 4-OH-midazolam [extracellular space]

30. Glucuronate transport in via proton symport 4-Hydroxydiclofenac Glucuronide
   4-Hydroxydiclofenac Glucuronide [extracellular space] + H+ [extracellular space] => 4-Hydroxydiclofenac Glucuronide [cytosol] + H+ [cytosol]

31. beta-glucuronidase reaction product export 4-Hydroxydiclofenac
   4-Hydroxydiclofenac [cytosol] => 4-Hydroxydiclofenac [extracellular space]

32. Glucuronate transport in via proton symport 4-Hydroxybenzyl Ketoprofen Glucuronide
   4-Hydroxybenzyl Ketoprofen Glucuronide [extracellular space] + H+ [extracellular space] => 4-Hydroxybenzyl Ketoprofen Glucuronide [cytosol] + H+ [cytosol]

33. beta-glucuronidase reaction product export 4-Hydroxybenzyl Ketoprofen
   4-Hydroxybenzyl Ketoprofen [cytosol] => 4-Hydroxybenzyl Ketoprofen [extracellular space]

34. Glucuronate transport in via proton symport 4-Hydroxy Levamisole Glucuronide
   4-Hydroxy Levamisole Glucuronide [extracellular space] + H+ [extracellular space] => 4-Hydroxy Levamisole Glucuronide [cytosol] + H+ [cytosol]

35. beta-glucuronidase reaction product export 4-Hydroxy Levamisole (M1)
   4-Hydroxy Levamisole (M1) [cytosol] => 4-Hydroxy Levamisole (M1) [extracellular space]

36. Glucuronate transport in via proton symport 4-Hydroxymethamphetamine Glucuronide
   4-Hydroxymethamphetamine Glucuronide [extracellular space] + H+ [extracellular space] => 4-Hydroxymethamphetamine Glucuronide [cytosol] + H+ [cytosol]

37. beta-glucuronidase reaction product export 4-Hydroxymethamphetamine
   4-Hydroxymethamphetamine [cytosol] => 4-Hydroxymethamphetamine [extracellular space]

38. Glucuronate transport in via proton symport 4-Hydroxypropranolol Glucuronide
   4-Hydroxypropranolol Glucuronide [extracellular space] + H+ [extracellular space] => 4-Hydroxypropranolol Glucuronide [cytosol] + H+ [cytosol]

39. beta-glucuronidase reaction product export 4-Hydroxypropanolol
   4-Hydroxypropanolol [cytosol] => 4-Hydroxypropanolol [extracellular space]

40. Glucuronate transport in via proton symport 4-Hydroxy Triazolam Glucuronide
   4-Hydroxy Triazolam Glucuronide [extracellular space] + H+ [extracellular space] => 4-Hydroxy Triazolam Glucuronide [cytosol] + H+ [cytosol]

41. beta-glucuronidase reaction product export 4-Hydroxytriazolam
   4-Hydroxytriazolam [cytosol] => 4-Hydroxytriazolam [extracellular space]

42. Glucuronate transport in via proton symport 4-Hydroxyvoriconazole Glucuronide
   4-Hydroxyvoriconazole Glucuronide [extracellular space] + H+ [extracellular space] => 4-Hydroxyvoriconazole Glucuronide [cytosol] + H+ [cytosol]

43. beta-glucuronidase reaction product export 4-Hydroxyvoriconazole
   4-Hydroxyvoriconazole [cytosol] => 4-Hydroxyvoriconazole [extracellular space]

44. 5-Fluorouracil transport via Faciliated Diffusion
   5-Fluorouracil [extracellular space] <=> 5-Fluorouracil [cytosol]

45. Glucuronate transport in via proton symport 5-hydroxy-fluvastatin-glucuronide
   5-hydroxy-fluvastatin-glucuronide [extracellular space] + H+ [extracellular space] => 5-hydroxy-fluvastatin-glucuronide [cytosol] + H+ [cytosol]

46. beta-glucuronidase reaction product export 5-hydroxy-fluvastatin
   5-hydroxy-fluvastatin [cytosol] => 5-hydroxy-fluvastatin [extracellular space]

47. Glucuronate transport in via proton symport 5-Hydroxy-Sulfapyridine-O-Glucuronide
   5-Hydroxy-Sulfapyridine-O-Glucuronide [extracellular space] + H+ [extracellular space] => 5-Hydroxy-Sulfapyridine-O-Glucuronide [cytosol] + H+ [cytosol]

48. beta-glucuronidase reaction product export 5-Hydroxy-Sulfapyridine
   5-Hydroxy-Sulfapyridine [cytosol] => 5-Hydroxy-Sulfapyridine [extracellular space]

49. Glucuronate transport in via proton symport 6-beta-OH-gliclazide-glucuronide
   6-beta-OH-gliclazide-glucuronide [extracellular space] + H+ [extracellular space] => 6-beta-OH-gliclazide-glucuronide [cytosol] + H+ [cytosol]

50. beta-glucuronidase reaction product export 6-beta-OH-gliclazide
   6-beta-OH-gliclazide [cytosol] => 6-beta-OH-gliclazide [extracellular space]

51. Glucuronate transport in via proton symport 6-hydroxy-fluvastatin-glucuronide
   6-hydroxy-fluvastatin-glucuronide [extracellular space] + H+ [extracellular space] => 6-hydroxy-fluvastatin-glucuronide [cytosol] + H+ [cytosol]

52. beta-glucuronidase reaction product export 6-hydroxy-fluvastatin
   6-hydroxy-fluvastatin [cytosol] => 6-hydroxy-fluvastatin [extracellular space]

53. Glucuronate transport in via proton symport (in),7-beta-OH-gliclazide-glucuronide
   7-beta-OH-gliclazide-glucuronide [extracellular space] + H+ [extracellular space] => 7-beta-OH-gliclazide-glucuronide [cytosol] + H+ [cytosol]

54. beta-glucuronidase reaction product export,7-beta-OH-gliclazide
   7-beta-OH-gliclazide [cytosol] => 7-beta-OH-gliclazide [extracellular space]

55. Glucuronate transport in via proton symport 7-hydroxy-Efavirenz Glucuronide
   7-hydroxy-Efavirenz Glucuronide [extracellular space] + H+ [extracellular space] => 7-hydroxy-Efavirenz Glucuronide [cytosol] + H+ [cytosol]

56. beta-glucuronidase reaction product export 7-hydroxy-Efavirenz
   7-hydroxy-Efavirenz [cytosol] => 7-hydroxy-Efavirenz [extracellular space]

57. Glucuronate transport in via proton symport 8 14-Dihydroxyefavirenz Glucuronide
   8,14-Dihydroxyefavirenz Glucuronide [extracellular space] + H+ [extracellular space] => 8,14-Dihydroxyefavirenz Glucuronide [cytosol] + H+ [cytosol]

58. beta-glucuronidase reaction product export 8 14-Dihydroxyefavirenz
   8,14-Dihydroxyefavirenz [cytosol] => 8,14-Dihydroxyefavirenz [extracellular space]

59. Glucuronate transport in via proton symport 8-hydroxy-Efavirenz Glucuronide
   8-hydroxy-Efavirenz Glucuronide [extracellular space] + H+ [extracellular space] => 8-hydroxy-Efavirenz Glucuronide [cytosol] + H+ [cytosol]

60. beta-glucuronidase reaction product export 8-hydroxy-Efavirenz
   8-hydroxy-Efavirenz [cytosol] => 8-hydroxy-Efavirenz [extracellular space]

61. Acetaldehyde Reversible Transport
   Acetaldehyde [extracellular space] <=> Acetaldehyde [cytosol]

62. Glucuronate transport in via proton symport Acetaminophen glucuronide
   Acetaminophen glucuronide [extracellular space] + H+ [extracellular space] => Acetaminophen glucuronide [cytosol] + H+ [cytosol]

63. Glucuronate transport in via proton symport Acetaminophen Glucuronide
   Acetaminophen Glucuronide [extracellular space] + H+ [extracellular space] => Acetaminophen Glucuronide [cytosol] + H+ [cytosol]

64. beta-glucuronidase reaction product export Acetaminophen
   acetaminophen/ paracetamol [cytosol] => acetaminophen/ paracetamol [extracellular space]

65. Glucuronate transport in via proton symport Acetyl 4-Aminobenzoylglycine Glucuronide
   Acetyl 4-Aminobenzoylglycine Glucuronide [extracellular space] + H+ [extracellular space] => Acetyl 4-Aminobenzoylglycine Glucuronide [cytosol] + H+ [cytosol]

66. beta-glucuronidase reaction product export Acetyl 4-Aminobenzoylglycine
   Acetyl 4-Aminobenzoylglycine [cytosol] => Acetyl 4-Aminobenzoylglycine [extracellular space]

67. acetate transporter
   Acetate [extracellular space] <=> Acetate [cytosol]

68. Adenosylcobalamin transport via ABC system
   Adenosylcobalamin [extracellular space] + ATP [cytosol] + H2O [cytosol] => Adenosylcobalamin [cytosol] + ADP [cytosol] + H+ [cytosol] + phosphate [cytosol]
   Genes: 657319.3.1221_55.peg

69. L-Alanine Reversible Transport via Proton Symport
   L-alanine [extracellular space] + H+ [extracellular space] <=> L-alanine [cytosol] + H+ [cytosol]

70. Glucuronate transport in via proton symport 4-Hydroxyalprazolam Glucuronide
   4-Hydroxyalprazolam Glucuronide [extracellular space] + H+ [extracellular space] => 4-Hydroxyalprazolam Glucuronide [cytosol] + H+ [cytosol]

71. beta-glucuronidase reaction product export 4-Hydroxyalprazolam
   4-Hydroxyalprazolam [cytosol] => 4-Hydroxyalprazolam [extracellular space]

72. Glucuronate transport in via proton symport Alpha-Hydroxyalprazolam Glucuronide
   Alpha-Hydroxyalprazolam Glucuronide [extracellular space] + H+ [extracellular space] => Alpha-Hydroxyalprazolam Glucuronide [cytosol] + H+ [cytosol]

73. beta-glucuronidase reaction product export Alpha-Hydroxyalprazolam
   Alpha-Hydroxyalprazolam [cytosol] => Alpha-Hydroxyalprazolam [extracellular space]

74. Glucuronate transport in via proton symport Desmethylalfentanil Glucuronide (AM14 Glucuronide)
   Desmethylalfentanil Glucuronide (AM14 Glucuronide) [extracellular space] + H+ [extracellular space] => Desmethylalfentanil Glucuronide (AM14 Glucuronide) [cytosol] + H+ [cytosol]

75. beta-glucuronidase reaction product export Desmethylalfentanil (AM14)
   Desmethylalfentanil (AM14) [cytosol] => Desmethylalfentanil (AM14) [extracellular space]

76. beta-glucuronidase reaction product export AM1c (cyclosporine)
   AM1c (cyclosporine) [cytosol] => AM1c (cyclosporine) [extracellular space]

77. Glucuronate transport in via proton symport AM1c-glucuronide (cyclosporine)
   AM1c-glucuronide (cyclosporine) [extracellular space] + H+ [extracellular space] => AM1c-glucuronide (cyclosporine) [cytosol] + H+ [cytosol]

78. Glucuronate transport in via proton symport N-(4-Hydroxyphenyl)Propanamide Glucuronide (AM5 Glucuronide)
   N-(4-Hydroxyphenyl)Propanamide Glucuronide (AM5 Glucuronide) [extracellular space] + H+ [extracellular space] => N-(4-Hydroxyphenyl)Propanamide Glucuronide (AM5 Glucuronide) [cytosol] + H+ [cytosol]

79. beta-glucuronidase reaction product export N-(4-Hydroxyphenyl)Propanamide (AM5)
   N-(4-Hydroxyphenyl)Propanamide (AM5) [cytosol] => N-(4-Hydroxyphenyl)Propanamide (AM5) [extracellular space]

80. Glucuronate transport in via proton symport Desmethylnoralfentanil Glucuronide (AM6 Glucuronide)
   Desmethylnoralfentanil Glucuronide (AM6 Glucuronide) [extracellular space] + H+ [extracellular space] => Desmethylnoralfentanil Glucuronide (AM6 Glucuronide) [cytosol] + H+ [cytosol]

81. beta-glucuronidase reaction product export Desmethylnoralfentanil (AM6)
   Desmethylnoralfentanil (AM6) [cytosol] => Desmethylnoralfentanil (AM6) [extracellular space]

82. Glucuronate transport in via proton symport Carboxylamiodarone Glucuronide (M19)
   Carboxylamiodarone Glucuronide (M19) [extracellular space] + H+ [extracellular space] => Carboxylamiodarone Glucuronide (M19) [cytosol] + H+ [cytosol]

83. beta-glucuronidase reaction product export Carboxylamiodarone (M12)
   Carboxylamiodarone (M12) [cytosol] => Carboxylamiodarone (M12) [extracellular space]

84. Glucuronate transport in via proton symport Amiodarone Glucuronide (M16)
   Amiodarone Glucuronide (M16) [extracellular space] + H+ [extracellular space] => Amiodarone Glucuronide (M16) [cytosol] + H+ [cytosol]

85. beta-glucuronidase reaction product export Amiodarone
   Amiodarone [cytosol] => Amiodarone [extracellular space]

86. Glucuronate transport in via proton symport Amantadine M6 Glucuronide
   Amantadine M6 Glucuronide [extracellular space] + H+ [extracellular space] => Amantadine M6 Glucuronide [cytosol] + H+ [cytosol]

87. beta-glucuronidase reaction product export Oxidation Product Of M3 M6
   Oxidation Product Of M3 M6 [cytosol] => Oxidation Product Of M3 M6 [extracellular space]

88. Glucuronate transport in via proton symport 4-Aminobenzoylglycine Glucuronide
   4-Aminobenzoylglycine Glucuronide [extracellular space] + H+ [extracellular space] => 4-Aminobenzoylglycine Glucuronide [cytosol] + H+ [cytosol]

89. beta-glucuronidase reaction product export 4-Aminobenzoylglycine
   4-Aminobenzoylglycine [cytosol] => 4-Aminobenzoylglycine [extracellular space]

90. L-arabinose transport via ABC system, EC 3.6.3.17
   L-arabinose [extracellular space] + ATP [cytosol] + H2O [cytosol] => ADP [cytosol] + L-arabinose [cytosol] + H+ [cytosol] + phosphate [cytosol]
   Genes: 657319.3.peg.673

91. arsenite transport via diffusion
   arsenite [extracellular space] <=> arsenite [cytosol]
   Genes: 657319.3.peg.1531

92. Arsenate transport via permease
   arsenate [extracellular space] <=> arsenate [cytosol]
   Genes: 657319.3.peg.1531

93. beta-glucuronidase reaction product export atorvastatin-acid
   atorvastatin-acid [cytosol] => atorvastatin-acid [extracellular space]

94. Glucuronate transport in via proton symport atorvastatin-acyl-glucuronide / G2
   atorvastatin-acyl-glucuronide / G2 [extracellular space] + H+ [extracellular space] => atorvastatin-acyl-glucuronide / G2 [cytosol] + H+ [cytosol]

95. Glucuronate transport in via proton symport atorvastatin-ether-glucuronide -G1
   atorvastatin-ether-glucuronide -G1 [extracellular space] + H+ [extracellular space] => atorvastatin-ether-glucuronide -G1 [cytosol] + H+ [cytosol]

96. Glucuronate transport in via proton symport atorvastatin-lactone-ether-glucuronide / G3
   atorvastatin-lactone-ether-glucuronide / G3 [extracellular space] + H+ [extracellular space] => atorvastatin-lactone-ether-glucuronide / G3 [cytosol] + H+ [cytosol]

97. beta-glucuronidase reaction product export atorvastatin-lactone
   atorvastatin-lactone [cytosol] => atorvastatin-lactone [extracellular space]

98. Glucuronate transport in via proton symport Bis-(P-Hydroxy-Phenyl)-Pyridyl-2-Methane Glucuronide
   Bis-(P-Hydroxy-Phenyl)-Pyridyl-2-Methane Glucuronide [extracellular space] + H+ [extracellular space] => Bis-(P-Hydroxy-Phenyl)-Pyridyl-2-Methane Glucuronide [cytosol] + H+ [cytosol]

99. beta-glucuronidase reaction product export (Bis-(P-Hydroxyphenyl)-Pyridyl-2-Methane
   (Bis-(P-Hydroxyphenyl)-Pyridyl-2-Methane [cytosol] => (Bis-(P-Hydroxyphenyl)-Pyridyl-2-Methane [extracellular space]

100. beta-glucuronidase reaction product export BILR 355
   BILR 355 [cytosol] => BILR 355 [extracellular space]

101. Glucuronate transport in via proton symport BILR M10
   BILR M10 [extracellular space] + H+ [extracellular space] => BILR M10 [cytosol] + H+ [cytosol]

102. Glucuronate transport in via proton symport BILR M12
   BILR M12 [extracellular space] + H+ [extracellular space] => BILR M12 [cytosol] + H+ [cytosol]

103. beta-glucuronidase reaction product export BILR M14
   BILR M14 [cytosol] => BILR M14 [extracellular space]

104. Glucuronate transport in via proton symport BILR M15
   BILR M15 [extracellular space] + H+ [extracellular space] => BILR M15 [cytosol] + H+ [cytosol]

105. Glucuronate transport in via proton symport BILR M16
   BILR M16 [extracellular space] + H+ [extracellular space] => BILR M16 [cytosol] + H+ [cytosol]

106. beta-glucuronidase reaction product export BILR M7
   BILR M7 [cytosol] => BILR M7 [extracellular space]

107. Glucuronate transport in via proton symport Bosentan Glucuronide
   Bosentan Glucuronide [extracellular space] + H+ [extracellular space] => Bosentan Glucuronide [cytosol] + H+ [cytosol]

108. beta-glucuronidase reaction product export Bosentan
   Bosentan [cytosol] => Bosentan [extracellular space]

109. Biotin transport via ABC system
   ATP [cytosol] + Biotin [extracellular space] + H2O [cytosol] => ADP [cytosol] + Biotin [cytosol] + H+ [cytosol] + phosphate [cytosol]
   Genes: 657319.3.657_16.peg

110. Butyrate Transport via Proton Symport, Reversible
   Butyrate [extracellular space] + H+ [extracellular space] <=> Butyrate [cytosol] + H+ [cytosol]

111. Glucuronate transport in via proton symport Benzoic Acid Glucuronide
   Benzoic Acid Glucuronide [extracellular space] + H+ [extracellular space] => Benzoic Acid Glucuronide [cytosol] + H+ [cytosol]

112. beta-glucuronidase reaction product export Benzoate
   benzoate [cytosol] => benzoate [extracellular space]

113. Glucuronate transport in via proton symport (in),S-carboxy ibuprofen glucuronide
   S-carboxy ibuprofen glucuronide [extracellular space] + H+ [extracellular space] => S-carboxy ibuprofen glucuronide [cytosol] + H+ [cytosol]

114. beta-glucuronidase reaction product export,S-carboxy ibuprofen
   S-carboxy ibuprofen [cytosol] => S-carboxy ibuprofen [extracellular space]

115. Cob(1)alamin transport via ABC system, EC 3.6.3.33
   ATP [cytosol] + Cob(I)alamin [extracellular space] + H2O [cytosol] => ADP [cytosol] + Cob(I)alamin [cytosol] + H+ [cytosol] + phosphate [cytosol]
   Genes: 657319.3.peg.1221

116. Cob(II)alamin transport via ABC system
   ATP [cytosol] + Cob(II)alamin [extracellular space] + H2O [cytosol] => ADP [cytosol] + Cob(II)alamin [cytosol] + H+ [cytosol] + phosphate [cytosol]
   Genes: 657319.3.peg.1221

117. Glucuronate transport in via proton symport Carbamazepine Glucuronide
   Carbamazepine Glucuronide [extracellular space] + H+ [extracellular space] => Carbamazepine Glucuronide [cytosol] + H+ [cytosol]

118. beta-glucuronidase reaction product export Carbamazepine
   Carbamazepine [cytosol] => Carbamazepine [extracellular space]

119. cadmium transport out via ABC system, EC 3.6.3.3, 3.6.3.46
   ATP [cytosol] + Cadmium [cytosol] + H2O [cytosol] => ADP [cytosol] + Cadmium [extracellular space] + H+ [cytosol] + phosphate [cytosol]
   Genes: 657319.3.peg.1937 or 657319.3.peg.2654 or 657319.3.peg.326

120. Glucuronate transport in via proton symport CD6168 Glucuronide
   CD6168 Glucuronide [extracellular space] + H+ [extracellular space] => CD6168 Glucuronide [cytosol] + H+ [cytosol]

121. beta-glucuronidase reaction product export CD6168
   CD6168 [cytosol] => CD6168 [extracellular space]

122. Cellobiose transport via ATP transporter
   ATP [cytosol] + cellobiose [extracellular space] + H2O [cytosol] => ADP [cytosol] + cellobiose [cytosol] + H+ [cytosol] + phosphate [cytosol]

123. Glucuronate transport in via proton symport Chloramphenicol 3-Glucuronide
   Chloramphenicol 3-Glucuronide [extracellular space] + H+ [extracellular space] => Chloramphenicol 3-Glucuronide [cytosol] + H+ [cytosol]

124. citrate-ca2[c]:H+ symporter
   calcium(2+) [extracellular space] + Citrate [extracellular space] + H+ [extracellular space] <=> calcium(2+) [cytosol] + Citrate [cytosol] + H+ [cytosol]

125. Glucuronate transport in via proton symport Carboxycelecoxib Glucuronide
   Carboxycelecoxib Glucuronide [extracellular space] + H+ [extracellular space] => Carboxycelecoxib Glucuronide [cytosol] + H+ [cytosol]

126. beta-glucuronidase reaction product export Carboxycelecoxib
   Carboxycelecoxib [cytosol] => Carboxycelecoxib [extracellular space]

127. Glucuronate transport in via proton symport Celecoxib Glucuronide
   Celecoxib Glucuronide [extracellular space] + H+ [extracellular space] => Celecoxib Glucuronide [cytosol] + H+ [cytosol]

128. beta-glucuronidase reaction product export Celecoxib
   Celecoxib [cytosol] => Celecoxib [extracellular space]

129. beta-glucuronidase reaction product export Clopidogrel Carboxylic Acid
   Clopidogrel Carboxylic Acid [cytosol] => Clopidogrel Carboxylic Acid [extracellular space]

130. Glucuronate transport in via proton symport Clopidogrel Acyl-Beta-D-Glucuronide
   Clopidogrel Acyl-Beta-D-Glucuronide [extracellular space] + H+ [extracellular space] => Clopidogrel Acyl-Beta-D-Glucuronide [cytosol] + H+ [cytosol]

131. CO2 Transporter via Diffusion
   CO2 [extracellular space] <=> CO2 [cytosol]

132. beta-glucuronidase reaction product export cerivastatin-M1
   cerivastatin-M1 [cytosol] => cerivastatin-M1 [extracellular space]

133. beta-glucuronidase reaction product export cerivastatin-M23
   cerivastatin-M23 [cytosol] => cerivastatin-M23 [extracellular space]

134. Glucuronate transport in via proton symport cerivastatin-M1-glucuronide
   cerivastatin-M1-glucuronide [extracellular space] + H+ [extracellular space] => cerivastatin-M1-glucuronide [cytosol] + H+ [cytosol]

135. Glucuronate transport in via proton symport cerivastatin-M23-glucuronide
   cerivastatin-M23-glucuronide [extracellular space] + H+ [extracellular space] => cerivastatin-M23-glucuronide [cytosol] + H+ [cytosol]

136. Cobalt transport via ABC system
   ATP [cytosol] + Co2+ [extracellular space] + H2O [cytosol] => ADP [cytosol] + Co2+ [cytosol] + H+ [cytosol] + phosphate [cytosol]

137. Glucuronate transport in via proton symport Deaminated Amiodarone Glucuronide (M14)
   Deaminated Amiodarone Glucuronide (M14) [extracellular space] + H+ [extracellular space] => Deaminated Amiodarone Glucuronide (M14) [cytosol] + H+ [cytosol]